# Carbohydrate metabolism > starch metabolism > degradation > hydrolysis and phosphorolysis > amylase activities > alpha amylase

Organism: Secale cereale
Source: MapMan bin assignment (PLAZA 5.0)

Genes assigned to this bin (11):
- GWHGASIY029382
- GWHGASIY040272
- GWHGASIY043429
- GWHGASIY033351
- GWHGASIY026474
- GWHGASIY040256
- GWHGASIY015537
- GWHGASIY029236
- GWHGASIY008698
- GWHGASIY033508
- GWHGASIY033507

Identifier: 3.2.3.3.1.1
Parent bin: Carbohydrate metabolism > starch metabolism > degradation > hydrolysis and phosphorolysis > amylase activities
